One subsystem of Path2Models BMID000000140894, a genome-scale metabolic model of Ignisphaera aggregans (strain DSM 17230 / JCM 13409 / AQ1.S1): 38 reactions and 36 genes.
The model assigns no subsystems; reactions are grouped by the KEGG pathway of their KEGG reaction, so a group may be only a fragment of its pathway. Arrows are two-way because the pipeline did not curate directions.

- D-fructofuranose 1,6-bisphosphate(4-) <=> D-glyceraldehyde 3-phosphate + glycerone phosphate in the intracellular. D-fructose-1,6-bisphosphate D-glyceraldehyde-3-phosphate-lyase (glycerone-phosphate-forming) (EC 4.1.2.13), encoded by Igag_0116 or Igag_0411 or MetaCyc_GHAH_428_MONOMER.
- glycerone phosphate <=> D-glyceraldehyde 3-phosphate in the intracellular. D-glyceraldehyde-3-phosphate aldose-ketose-isomerase (EC 5.3.1.1), encoded by Igag_0117 or MetaCyc_GHAH_127_MONOMER.
- 2 H(+) + 3-phospho-D-glycerate + 2 reduced ferredoxin <=> 2 oxidized ferredoxin + H2O + D-glyceraldehyde 3-phosphate in the intracellular. D-glyceraldehyde-3-phosphate:ferredoxin oxidoreductase (EC 1.2.7.5, 1.2.7.6), encoded by Igag_1482 or Igag_1780.
- H2O + NADP(+) + D-glyceraldehyde 3-phosphate <=> 2 H(+) + 3-phospho-D-glycerate + NADPH in the intracellular. D-glyceraldehyde 3-phosphate:NADP+ oxidoreductase (EC 1.2.1.9), encoded by Igag_1780 or Igag_1482 or MetaCyc_GHAH_1822_MONOMER.
- 3-phospho-D-glycerate <=> 2-phospho-D-glycerate in the intracellular. 2-Phospho-D-glycerate 2,3-phosphomutase (EC 5.4.2.1, 5.4.2.4), encoded by Igag_0471 or MetaCyc_GHAH_489_MONOMER.
- H2O + phosphoenolpyruvate <=> 2-phospho-D-glycerate in the intracellular. 2-phospho-D-glycerate hydro-lyase (phosphoenolpyruvate-forming) (EC 4.2.1.11), encoded by Igag_1181 or MetaCyc_GHAH_1204_MONOMER.
- 3-phosphonato-D-glyceroyl phosphate(4-) + ADP <=> 3-phospho-D-glycerate + ATP in the intracellular. ATP:3-phospho-D-glycerate 1-phosphotransferase (EC 2.7.2.3), no gene assigned.
- H(+) + NADH(2-) + 3-phosphonato-D-glyceroyl phosphate(4-) <=> D-glyceraldehyde 3-phosphate + NAD(+) + phosphate in the intracellular. D-glyceraldehyde-3-phosphate:NAD+ oxidoreductase (phosphorylating) (EC 1.2.1.12, 1.2.1.13, 1.2.1.59), no gene assigned.
- H(+) + NADH(2-) + acetaldehyde <=> ethanol + NAD(+) in the intracellular. ethanol:NAD+ oxidoreductase (EC 1.1.1.1, 1.1.1.6, 1.1.1.71, 1.1.1.78), encoded by Igag_1026.
- H(+) + NADPH + acetaldehyde <=> ethanol + NADP(+) in the intracellular. Ethanol:NADP+ oxidoreductase (EC 1.1.1.1, 1.1.1.184, 1.1.1.191, 1.1.1.2, 1.1.1.21, 1.1.1.215, 1.1.1.263, 1.1.1.265, 1.1.1.283, 1.1.1.71, 1.1.1.72, 1.1.1.79, 1.1.1.91), encoded by Igag_1026.
- 2 H(+) + 2 ferrocytochrome c + acetaldehyde <=> 2 ferricytochrome c + ethanol in the intracellular. ethanol:cytochrome c oxidoreductase (EC 1.1.2.8), encoded by Igag_1026.
- 2 H(+) + 2 a reduced cytochrome cL + acetaldehyde <=> ethanol + 2 Cytochrome cL in the intracellular. ethanol:cytochrome c oxidoreductase (EC 1.1.2.7), encoded by Igag_1026.
- H(+) + NADH(2-) + Enzyme N6-(lipoyl)lysine <=> dihydrolipoylprotein + NAD(+) in the intracellular. enzyme N6-(dihydrolipoyl)lysine:NAD+ oxidoreductase (EC 1.8.1.4), encoded by Igag_1336 or Igag_1337 or Igag_1134 or Igag_1135 or Igag_1136 or Igag_1137.
- dihydrolipoylprotein + acetyl-CoA(4-) <=> CoA + [Dihydrolipoyllysine-residue acetyltransferase] S-acetyldihydrolipoyllysine in the intracellular. acetyl-CoA:enzyme N6-(dihydrolipoyl)lysine S-acetyltransferase (EC 2.3.1.12), encoded by Igag_1134 or Igag_1135 or Igag_1136 or Igag_1137.
- H(+) + [Dihydrolipoyllysine-residue acetyltransferase] S-acetyldihydrolipoyllysine + Thiamine diphosphate <=> 2-Hydroxyethyl-ThPP + Enzyme N6-(lipoyl)lysine in the intracellular. R03270 (EC 1.2.4.1), encoded by Igag_1134 or Igag_1135 or Igag_1136 or Igag_1137.
- H(+) + H(+) + pyruvate + Thiamine diphosphate <=> CO(2) + 2-Hydroxyethyl-ThPP in the intracellular. pyruvate:thiamin diphosphate acetaldehydetransferase (decarboxylating) (EC 1.2.4.1, 2.2.1.6, 4.1.1.1), encoded by Igag_1563 or Igag_1134 or Igag_1135 or Igag_1136 or Igag_1137.
- H(+) + CO(2) + reduced ferredoxin + acetyl-CoA(4-) <=> CoA + oxidized ferredoxin + pyruvate in the intracellular. pyruvate:ferredoxin 2-oxidoreductase (CoA-acetylating) (EC 1.2.7.-, 1.2.7.1), encoded by Igag_1134 or Igag_1135 or Igag_1136 or Igag_1137 or MetaCyc_GHAH_1156_MONOMER or MetaCyc_GHAH_1157_MONOMER or MetaCyc_GHAH_1368_MONOMER or MetaCyc_GHAH_1158_MONOMER or MetaCyc_GHAH_1159_MONOMER.
- pyruvate + ATP <=> H(+) + ADP + phosphoenolpyruvate in the intracellular. ATP:pyruvate 2-O-phosphotransferase (EC 2.7.1.40), encoded by Igag_1446 or MetaCyc_GHAH_1485_MONOMER.
- CO(2) + ADP + phosphoenolpyruvate <=> ATP + oxaloacetate in the intracellular. ATP:oxaloacetate carboxy-lyase (transphosphorylating;phosphoenolpyruvate-forming) (EC 4.1.1.49), encoded by Igag_1771.
- H(+) + oxaloacetate + GTP <=> CO(2) + GDP(2-) + phosphoenolpyruvate in the intracellular. GTP:oxaloacetate carboxy-lyase (adding GTP;phosphoenolpyruvate-forming) (EC 4.1.1.32), encoded by Igag_1771.
- H(+) + CO(2) + phosphoenolpyruvate + IDP <=> ITP(3-) + oxaloacetate in the intracellular. ITP:oxaloacetate carboxy-lyase (adding ITP; phosphoenolpyruvate-forming) (EC 4.1.1.32, 4.1.1.49), encoded by Igag_1771.
- H2O + D-fructofuranose 1,6-bisphosphate(4-) <=> beta-D-fructofuranose 6-phosphate(2-) + phosphate in the intracellular. D-Fructose-1,6-bisphosphate 1-phosphohydrolase (EC 3.1.3.11), encoded by Igag_0116 or MetaCyc_GHAH_126_MONOMER.
- beta-D-fructofuranose 6-phosphate(2-) <=> alpha-D-glucose 6-phosphate(2-) in the intracellular. alpha-D-Glucose 6-phosphate ketol-isomerase (EC 5.3.1.9), encoded by Igag_1540.
- alpha-D-glucose 6-phosphate(2-) <=> alpha-D-glucose 1-phosphate(2-) in the intracellular. alpha-D-Glucose 1-phosphate 1,6-phosphomutase (EC 5.4.2.10, 5.4.2.2, 5.4.2.5, 5.4.2.6, 5.4.2.8), encoded by Igag_1229 or MetaCyc_GHAH_1252_MONOMER.
- alpha-D-glucose 6-phosphate(2-) <=> beta-D-glucose 6-phosphate(2-) in the intracellular. alpha-D-Glucose 6-phosphate ketol-isomerase (EC 5.1.3.15, 5.3.1.9), encoded by Igag_1540.
- beta-D-fructofuranose 6-phosphate(2-) <=> beta-D-glucose 6-phosphate(2-) in the intracellular. D-glucose-6-phosphate aldose-ketose-isomerase (EC 5.3.1.9), encoded by Igag_1540.
- H(+) + beta-D-glucose 6-phosphate(2-) + ADP <=> beta-D-glucose + ATP in the intracellular. ATP:beta-D-glucose 6-phosphotransferase (EC 2.7.1.1, 2.7.1.2), encoded by Igag_0470 or MetaCyc_GHAH_488_MONOMER.
- beta-D-glucose + an oligophosphate <=> an oligophosphate + beta-D-glucose 6-phosphate(2-) in the intracellular. Polyphosphate:D-glucose 6-phosphotransferase (EC 2.7.1.63), encoded by Igag_0470.
- an oligophosphate + alpha-D-glucose <=> an oligophosphate + alpha-D-glucose 6-phosphate(2-) in the intracellular. Polyphosphate:D-glucose 6-phosphotransferase (EC 2.7.1.63), encoded by Igag_0470.
- H(+) + alpha-D-glucose 6-phosphate(2-) + ADP <=> ATP + alpha-D-glucose in the intracellular. ATP:alpha-D-glucose 6-phosphotransferase (EC 2.7.1.1, 2.7.1.2), encoded by Igag_0470.
- H2O + alpha-D-glucose 6-phosphate(2-) <=> phosphate + alpha-D-glucose in the intracellular. alpha-D-Glucose 6-phosphate phosphohydrolase (EC 3.1.3.9), encoded by Igag_0470.
- H(+) + AMP + alpha-D-glucose 6-phosphate(2-) <=> ADP + alpha-D-glucose in the intracellular. ADP:D-glucose 6-phosphotransferase (EC 2.7.1.147), encoded by Igag_0470.
- beta-D-glucose <=> alpha-D-glucose in the intracellular. D-glucose 1-epimerase (EC 5.1.3.3), no gene assigned.
- H(+) + AMP + beta-D-glucose 6-phosphate(2-) <=> beta-D-glucose + ADP in the intracellular. ADP:D-glucose 6-phosphotransferase (EC 2.7.1.147), encoded by Igag_0470.
- H(+) + D-fructofuranose 1,6-bisphosphate(4-) + ADP <=> ATP + beta-D-fructofuranose 6-phosphate(2-) in the intracellular. ATP:D-fructose-6-phosphate 1-phosphotransferase (EC 2.7.1.11), encoded by Igag_0116.
- H(+) + AMP + D-fructofuranose 1,6-bisphosphate(4-) <=> ADP + beta-D-fructofuranose 6-phosphate(2-) in the intracellular. ADP:D-fructose-6-phosphate 1-phosphotransferase (EC 2.7.1.146), encoded by Igag_0116.
- CoA + acetate + ATP <=> acetyl-CoA(4-) + ADP + phosphate in the intracellular. Acetate:CoA ligase (ADP-forming) (EC 6.2.1.13), encoded by Igag_1585 or MetaCyc_GHAH_1626_MONOMER.
- diphosphate(3-) + AMP + acetyl-CoA(4-) <=> CoA + acetate + ATP in the intracellular. Acetate:CoA ligase (AMP-forming) (EC 6.2.1.1), encoded by Igag_1585.

Genes: Igag_0116, Igag_0411, MetaCyc_GHAH_428_MONOMER, Igag_1585, MetaCyc_GHAH_1626_MONOMER, Igag_1026, Igag_1446, MetaCyc_GHAH_1485_MONOMER, Igag_1181, MetaCyc_GHAH_1204_MONOMER, Igag_0471, MetaCyc_GHAH_489_MONOMER, Igag_0117, MetaCyc_GHAH_127_MONOMER, MetaCyc_GHAH_126_MONOMER, Igag_1540, Igag_1229, MetaCyc_GHAH_1252_MONOMER, Igag_0470, MetaCyc_GHAH_488_MONOMER, Igag_1482, Igag_1780, MetaCyc_GHAH_1822_MONOMER, Igag_1134, Igag_1135, Igag_1136, Igag_1137, MetaCyc_GHAH_1156_MONOMER, MetaCyc_GHAH_1157_MONOMER, MetaCyc_GHAH_1368_MONOMER, MetaCyc_GHAH_1158_MONOMER, MetaCyc_GHAH_1159_MONOMER, Igag_1563, Igag_1771, Igag_1336, Igag_1337

Subsystem: Glycolysis / Gluconeogenesis